A KEGG organism pathway
Organism: Neurospora crassa (Eukaryotes > Fungi > Ascomycetes > Sordariomycetes)
The steps and any description are KEGG's general ones. This genome's genes are matched to them by orthology.

[Interactions and regulation (reference wiring, genes placed by orthology)]
* uvs-6 binds mus-23.

[Genes]
* uvs-6 (NCU00901): ultraviolet-sensitive-6 [K10866; EC 3.6.-.-]
* mus-23 (NCU08730): mutagen sensitive-23 [K10865]
* mus-21 (NCU00274): mutagen sensitive-21 [K04728; EC 2.7.11.1]
* NCU07913: hypothetical protein [K10881]
* NCU01771: DNA repair protein rhp57 [K10958]
* rpa-1 (NCU03606): replication protein A-1 [K07466]
* rpa-2 (NCU07717): replication protein A-2 [K10739]
* rpa-3 (NCU01460): replication protein A-3 [K10740]
* mei-3 (NCU02741): meiotic-3 [K04482]
* mus-11 (NCU04275): mutagen sensitive-11 [K10873]
* mus-25 (NCU02348): mutagen sensitive-25 [K10875; EC 5.6.2.-]
* pold-1 (NCU01192): DNA polymerase Delta-1 [K02327; EC 2.7.7.7]
* NCU03763: DNA polymerase delta subunit 2 [K02328]
* NCU07998: hypothetical protein [K03504]
* NCU03528: DNA polymerase delta subunit 4 [K03505]
* qde-3 (NCU08598): quelling-defective-3 [K10901; EC 5.6.2.4]
* NCU00081: DNA topoisomerase 3-beta [K03165; EC 5.6.2.1]
* NCU07457: crossover junction endonuclease mus-81 [K08991; EC 3.1.22.-]
* NCU06826: hypothetical protein [K10882; EC 3.1.22.-]

The pathway described above: Homologous recombination - Neurospora crassa
KEGG pathway ncr03440
Class: Genetic Information Processing > Replication and repair

Homologous recombination (HR) is essential for the accurate repair of DNA double-strand breaks (DSBs), potentially lethal lesions. HR takes place in the late S-G2 phase of the cell cycle and involves the generation of a single-stranded region of DNA, followed by strand invasion, formation of a Holliday junction, DNA synthesis using the intact strand as a template, branch migration and resolution. It is investigated that RecA/Rad51 family proteins play a central role. The breast cancer susceptibility protein Brca2 and the RecQ helicase BLM (Bloom syndrome mutated) are tumor suppressors that maintain genome integrity, at least in part, through HR.
